Organism: Brevundimonas aurantiaca. Proteins placed by automatic annotation (unreviewed entries).

Sub-pathway: isopentenyl diphosphate from 1-deoxy-D-xylulose 5-phosphate
Step 1 of 6: 1-deoxy-D-xylulose-5-phosphate reductoisomerase (EC 1.1.1.267). Genes: dxr (GGQ93_001188, A0A7W9C5H2)
  2-C-methyl-D-erythritol 4-phosphate + NADP(+) = 1-deoxy-D-xylulose 5-phosphate + NADPH + H(+) [RHEA:13717]
Step 3 of 6: 4-(cytidine 5'-diphospho)-2-C-methyl-D-erythritol kinase (EC 2.7.1.148). Genes: ispE (GGQ93_000424, A0A7W9F8V1)
  4-CDP-2-C-methyl-D-erythritol + ATP = 4-CDP-2-C-methyl-D-erythritol 2-phosphate + ADP + H(+) [RHEA:18437]
Step 4 of 6: 2-C-methyl-D-erythritol 2,4-cyclodiphosphate synthase (EC 4.6.1.12); 2-C-methyl-D-erythritol 4-phosphate cytidylyltransferase (EC 2.7.7.60). Genes: ispDF (GGQ93_000861, A0A7W9C572)
  4-CDP-2-C-methyl-D-erythritol 2-phosphate = 2-C-methyl-D-erythritol 2,4-cyclic diphosphate + CMP [RHEA:23864]
  2-C-methyl-D-erythritol 4-phosphate + CTP + H(+) = 4-CDP-2-C-methyl-D-erythritol + diphosphate [RHEA:13429]
Step 5 of 6: (E)-4-hydroxy-3-methylbut-2-enyl-diphosphate synthase (flavodoxin) (EC 1.17.7.3). Genes: ispG (GGQ93_001888, A0A7W9FAL1)
  (2E)-4-hydroxy-3-methylbut-2-enyl diphosphate + oxidized [flavodoxin] + H2O + 2 H(+) = 2-C-methyl-D-erythritol 2,4-cyclic diphosphate + reduced [flavodoxin] [RHEA:43604]
Step 6 of 6: 4-hydroxy-3-methylbut-2-enyl diphosphate reductase (EC 1.17.7.4). Genes: ispH (GGQ93_000200, A0A7W9F918)
  dimethylallyl diphosphate + 2 oxidized [2Fe-2S]-[ferredoxin] + H2O = (2E)-4-hydroxy-3-methylbut-2-enyl diphosphate + 2 reduced [2Fe-2S]-[ferredoxin] + 2 H(+) [RHEA:24825]
  isopentenyl diphosphate + 2 oxidized [2Fe-2S]-[ferredoxin] + H2O = (2E)-4-hydroxy-3-methylbut-2-enyl diphosphate + 2 reduced [2Fe-2S]-[ferredoxin] + 2 H(+) [RHEA:24488]

Pathway: isopentenyl diphosphate biosynthesis via DXP pathway (isoprenoid biosynthesis) in Brevundimonas aurantiaca.
